A KEGG organism pathway
Organism: Candidatus Cardinium hertigii (Prokaryotes > Bacteria > Bacteroidota > Cardinium)
Genes are placed on KEGG's reference pathway by orthology. The organism may not use every step.

[Reaction sequence 1]
1. Phosphatidate => CDP-diacylglycerol. CTP + Phosphatidate <=> Diphosphate + CDP-diacylglycerol (R01799, EC 2.7.7.41). Catalysed by phosphatidate cytidylyltransferase: cdsA (DK880_00406).
2. CDP-diacylglycerol => Phosphatidylserine. CDP-diacylglycerol + L-Serine <=> CMP + Phosphatidylserine (R01800, EC 2.7.8.8). Catalysed by CDP-diacylglycerol---serine O-phosphatidyltransferase: DK880_00632.
3. Phosphatidylserine => Phosphatidylethanolamine. Phosphatidylserine <=> Phosphatidylethanolamine + CO2 (R02055, EC 4.1.1.65). Catalysed by phosphatidylserine decarboxylase: psd (DK880_00407).

[Further reactions]
- sn-Glycerol 3-phosphate => 1-Acyl-sn-glycerol 3-phosphate. sn-Glycerol 3-phosphate + Acyl-CoA <=> 1-Acyl-sn-glycerol 3-phosphate + CoA (R00851, EC 2.3.1.15). Catalysed by glycerol-3-phosphate O-acyltransferase: plsB (DK880_00200).

Name of this pathway: Glycerophospholipid metabolism - Candidatus Cardinium hertigii
KEGG pathway cher00564
Class: Metabolism > Lipid metabolism

[Modules complete in this genome]
- Phosphatidylethanolamine (PE) biosynthesis, PA => PS => PE (M00093)
